# Fructose and mannose metabolism - Paludisphaera borealis
KEGG pathway pbor00051
Organism: Paludisphaera borealis (Prokaryotes > Bacteria > Planctomycetota > Paludisphaera)
Projected from a reference pathway through KEGG orthologs, so not all of it need apply to this organism.
Class: Metabolism > Carbohydrate metabolism

GDP-Man biosynthesis, Fru-6P => GDP-Man (module M01000, complete in this genome)
(1) D-Fructose 6-phosphate <=> D-Mannose 6-phosphate. D-Mannose 6-phosphate <=> D-Fructose 6-phosphate (R00772, EC 5.3.1.8). Catalysed by mannose-6-phosphate isomerase: manA (BSF38_00875).
(2) D-Mannose 6-phosphate <=> D-Mannose 1-phosphate (R01818, EC 5.4.2.8). Catalysed by phosphomannomutase: glmM (BSF38_00456).
(3) D-Mannose 1-phosphate => GDP-mannose. GTP + D-Mannose 1-phosphate <=> Diphosphate + GDP-mannose (R00885, EC 2.7.7.13). Catalysed by mannose-1-phosphate guanylyltransferase: manC1 (BSF38_00765).

GDP-D-Rha biosynthesis, GDP-Man => GDP-D-Rha (module M01018, complete in this genome)
(1) GDP-mannose => GDP-4-dehydro-6-deoxy-D-mannose. GDP-mannose <=> GDP-4-dehydro-6-deoxy-D-mannose + H2O (R00888, EC 4.2.1.47). Catalysed by GDPmannose 4,6-dehydratase: gmd (BSF38_03190).
(2) GDP-4-dehydro-6-deoxy-D-mannose <=> GDP-6-deoxy-D-mannose. GDP-6-deoxy-D-mannose + NAD+ <=> GDP-4-dehydro-6-deoxy-D-mannose + NADH + H+ (R03397, EC 1.1.1.281). Catalysed by GDP-4-dehydro-6-deoxy-D-mannose reductase: rmd_4 (BSF38_04700), rmd_3 (BSF38_03321). Alternatively: GDP-6-deoxy-D-mannose + NADP+ <=> GDP-4-dehydro-6-deoxy-D-mannose + NADPH + H+ (R03399, EC 1.1.1.281). Catalysed by GDP-4-dehydro-6-deoxy-D-mannose reductase: rmd_4, rmd_3.

Further reactions
* GDP-4-dehydro-6-deoxy-D-mannose => GDP-L-fucose. GDP-L-fucose + NADP+ <=> GDP-4-dehydro-6-deoxy-D-mannose + NADPH + H+ (R05692, EC 1.1.1.271). Catalysed by GDP-L-fucose synthase: fcl (BSF38_01761).
* D-Fructose 6-phosphate => D-Fructose 1,6-bisphosphate. ATP + D-Fructose 6-phosphate <=> ADP + D-Fructose 1,6-bisphosphate (R00756, EC 2.7.1.11). Catalysed by 6-phosphofructokinase 1: pfkA (BSF38_01466); ATP-dependent phosphofructokinase / diphosphate-dependent phosphofructokinase: pfp_1 (BSF38_00104), pfp_3 (BSF38_05187), pfp_2 (BSF38_01802).
* D-Fructose 1,6-bisphosphate => D-Fructose 6-phosphate. D-Fructose 1,6-bisphosphate + H2O <=> D-Fructose 6-phosphate + Orthophosphate (R00762, EC 3.1.3.11). Catalysed by fructose-1,6-bisphosphatase II: glpX (BSF38_02048).
* D-Fructose 6-phosphate <=> D-Fructose 1,6-bisphosphate. Diphosphate + D-Fructose 6-phosphate <=> Orthophosphate + D-Fructose 1,6-bisphosphate (R00764, EC 2.7.1.90). Catalysed by ATP-dependent phosphofructokinase / diphosphate-dependent phosphofructokinase: pfp_1, pfp_3, pfp_2.
* D-Fructose 1,6-bisphosphate <=> D-Glyceraldehyde 3-phosphate. D-Fructose 1,6-bisphosphate <=> Glycerone phosphate + D-Glyceraldehyde 3-phosphate (R01068, EC 4.1.2.13). Catalysed by fructose-bisphosphate aldolase, class II: fbaA (BSF38_00802); fructose-bisphosphate aldolase, class I: fbaB (BSF38_02962).
* D-Glyceraldehyde 3-phosphate <=> Glycerone phosphate (R01015, EC 5.3.1.1). Catalysed by triosephosphate isomerase (TIM): tpiA (BSF38_04191).
* D-Fructose 1-phosphate <=> Glycerone phosphate + D-Glyceraldehyde (R02568, EC 4.1.2.13). Catalysed by fructose-bisphosphate aldolase, class II: fbaA; fructose-bisphosphate aldolase, class I: fbaB.
* Fructan => D-Fructose. Fructan(n+1) + H2O <=> D-Fructose + Fructan(n) (R00879, EC 3.2.1.80). Catalysed by fructan beta-fructosidase: BSF38_03534.
* L-Rhamnose <=> L-Rhamnulose (R02437, EC 5.3.1.14). Catalysed by L-rhamnose isomerase: rhaA (BSF38_03535).
* L-Rhamnulose => L-Rhamnulose 1-phosphate. ATP + L-Rhamnulose <=> ADP + L-Rhamnulose 1-phosphate (R03014, EC 2.7.1.5). Catalysed by rhamnulokinase: rhaB (BSF38_03273).
* L-Rhamnonate => 2-Dehydro-3-deoxy-L-rhamnonate. L-Rhamnonate <=> 2-Dehydro-3-deoxy-L-rhamnonate + H2O (R03774, EC 4.2.1.90). Catalysed by L-rhamnonate dehydratase: gci_1 (BSF38_01310).
* 2-Dehydro-3-deoxy-L-rhamnonate => 2,4-Diketo-3-deoxy-L-fuconate. 2-Dehydro-3-deoxy-L-rhamnonate + NAD+ <=> 2,4-Diketo-3-deoxy-L-fuconate + NADH + H+ (R11339, EC 1.1.1.401). Catalysed by 2-dehydro-3-deoxy-L-rhamnonate dehydrogenase (NAD+): tsaC1 (BSF38_05220).
* alpha-D-Glucose <=> D-Fructose (R00878, EC 5.3.1.5). Catalysed by xylose isomerase: xylA_1 (BSF38_00897), xylA_2 (BSF38_04208).
* L-Fucose <=> L-Fuculose (R03163, EC 5.3.1.25, 5.3.1.3). Catalysed by L-fucose/D-arabinose isomerase: fucI (BSF38_01279).
* L-Fuculose 1-phosphate => (S)-Lactaldehyde + Glycerone phosphate. L-Fuculose 1-phosphate <=> Glycerone phosphate + (S)-Lactaldehyde (R02262, EC 4.1.2.17). Catalysed by L-fuculose-phosphate aldolase: mtnB (BSF38_04536).

Modules complete in this genome
* GDP-L-Fuc biosynthesis, GDP-Man => GDP-L-Fuc (M01016)
* GDP-Man biosynthesis, Fru-6P => GDP-Man (M01000)
* GDP-D-Rha biosynthesis, GDP-Man => GDP-D-Rha (M01018)
